RNA polymerase - Mycobacterium marseillense
KEGG pathway mmal03020
Organism: Mycobacterium marseillense (Prokaryotes > Bacteria > Actinomycetota > Mycobacterium)
The steps and any description are KEGG's general ones. This genome's genes are matched to them by orthology.
Class: Genetic Information Processing > Transcription

Genes:
- CKJ54_20920: DNA-directed RNA polymerase subunit beta [K03043; EC 2.7.7.6]
- rpoC (CKJ54_20915): DNA-directed RNA polymerase subunit beta' [K03046; EC 2.7.7.6]
- CKJ54_20445: DNA-directed RNA polymerase subunit alpha [K03040; EC 2.7.7.6]
- CKJ54_15030: DNA-directed RNA polymerase subunit omega [K03060; EC 2.7.7.6]
